A KEGG organism pathway
Organism: Rhizobium favelukesii (Prokaryotes > Bacteria > Alphaproteobacteria > Rhizobium)
The steps and any description are KEGG's general ones. This genome's genes are matched to them by orthology.

Genes:
  fliE (LPU83_0796): Flagellar hook-basal body complex protein fliE [K02408]
  fliF3 (LPU83_0782): Flagellar M-ring protein [K02409]
  fliG (LPU83_0787): Flagellar motor switch protein fliG [K02410]
  fliI (LPU83_0792): flagellum-specific ATP synthase [K02412; EC 7.4.2.8]
  fliL (LPU83_0802): flagellar FliL protein [K02415]
  fliM (LPU83_0789): Flagellar motor switch protein fliM [K02416]
  fliN (LPU83_0788): Flagellar motor switch protein fliN [K02417]
  fliP (LPU83_0803): flagellar biosynthesis protein FliP [K02419]
  fliQ (LPU83_0824): Flagellar biosynthetic protein fliQ [K02420]
  fliR (LPU83_0826): Flagellar biosynthetic protein fliR [K02421]
  flhA (LPU83_0825): Flagellar biosynthesis protein flhA [K02400]
  flhB (LPU83_0786): Flagellar biosynthetic protein flhB [K02401]
  flgA (LPU83_0798): Flagellar protein flgA [K02386]
  flgB (LPU83_0794): Flagellar basal-body rod protein flgB [K02387]
  flgC (LPU83_0795): Flagellar basal-body rod protein flgC [K02388]
  flgD (LPU83_0823): Basal-body rod modification protein flgD [K02389]
  flgE (LPU83_0818): Flagellar hook protein flgE [K02390]
  flgF (LPU83_0791): Flagellar basal-body rod protein flgF [K02391]
  flgG (LPU83_0797): Flagellar basal-body rod protein flgG Distal rod protein [K02392]
  flgH (LPU83_0801): Flagellar L-ring protein Basal body L-ring protein [K02393]
  flgI (LPU83_0799): Flagellar P-ring protein Basal body P-ring protein [K02394]
  LPU83_0828: hypothetical protein [K02395]
  flgK (LPU83_0819): Flagellar hook-associated protein 1 HAP1 [K02396]
  hrpN (LPU83_0820): Harpin hrpN Harpin-Ech [K02397]
  flaB (LPU83_0808): Flagellar filament 33 kDa core protein Class B [K02406]
  LPU83_0809: Flagellar filament 33 kDa core protein Class B [K02406]
  LPU83_0810: Flagellar filament 33 kDa core protein Class B [K02406]
  flaC1 (LPU83_0811): Flagellin A Flagellin core protein [K02406]
  flaC3 (LPU83_2697): Flagellin A Flagellin core protein [K02406]
  motA (LPU83_0790): Chemotaxis protein motA Motility protein A [K02556]
  motB1 (LPU83_0813): putative protein mbhA [K02557]
  motC (LPU83_0814): Chemotaxis protein motC Motility protein C [K10564]
  motD (LPU83_0815): Chemotaxis protein motD Motility protein D [K10565]
  LPU83_4095: putative amino acid ABC transporter, substrate-binding protein [K02424]
  rpoD (LPU83_2851): RNA polymerase sigma factor rpoD Sigma-70 [K03086]
  rpoN (LPU83_0495): RNA polymerase factor sigma-54 [K03092]

Name of this pathway: Flagellar assembly - Rhizobium favelukesii
KEGG pathway rhl02040
Class: Cellular Processes > Cell motility
